A KEGG organism pathway
Organism: Geotrypetes seraphini (Gaboon caecilian) (Eukaryotes > Animals > Amphibians > Gymnophiona)
Genes are placed on KEGG's reference pathway by orthology. The organism may not use every step.

## Reactions
* 2-Oxo-3-hydroxy-4-phosphobutanoate <=> O-Phospho-4-hydroxy-L-threonine. O-Phospho-4-hydroxy-L-threonine + 2-Oxoglutarate <=> 2-Oxo-3-hydroxy-4-phosphobutanoate + L-Glutamate (R05085, EC 2.6.1.52). Catalysed by phosphoserine aminotransferase: PSAT1 (117366735).
* Pyridoxine phosphate => Pyridoxal phosphate. Pyridoxine phosphate + Oxygen <=> Hydrogen peroxide + Pyridoxal phosphate (R00278, EC 1.4.3.5). Catalysed by pyridoxamine 5'-phosphate oxidase: PNPO (117347142).
* Pyridoxal => Pyridoxal phosphate. ATP + Pyridoxal <=> ADP + Pyridoxal phosphate (R00174, EC 2.7.1.35). Catalysed by pyridoxine kinase: PDXK (117359809).
* Pyridoxal phosphate => Pyridoxal. Pyridoxal phosphate + H2O <=> Pyridoxal + Orthophosphate (R00173, EC 3.1.3.74). Catalysed by pyridoxal phosphatase: PDXP (117353699); pyridoxal phosphate phosphatase PHOSPHO2: PHOSPHO2 (117360827).
* Pyridoxal => 4-Pyridoxate. Pyridoxal + Oxygen + H2O <=> 4-Pyridoxate + Hydrogen peroxide (R01709, EC 1.2.3.1). Catalysed by aldehyde oxidase: 117360764, 117361317.
* Pyridoxine <=> Pyridoxal. Pyridoxine + Oxygen <=> Pyridoxal + Hydrogen peroxide (R01711, EC 1.4.3.5). Catalysed by pyridoxamine 5'-phosphate oxidase: PNPO.
* Pyridoxine => Pyridoxine phosphate. ATP + Pyridoxine <=> ADP + Pyridoxine phosphate (R01909, EC 2.7.1.35). Catalysed by pyridoxine kinase: PDXK.
* Pyridoxine phosphate => Pyridoxine. Pyridoxine + Orthophosphate <=> Pyridoxine phosphate + H2O (R01911, EC 3.1.3.74). Catalysed by pyridoxal phosphatase: PDXP; pyridoxal phosphate phosphatase PHOSPHO2: PHOSPHO2.
* Pyridoxamine phosphate => Pyridoxal phosphate. Pyridoxamine phosphate + H2O + Oxygen <=> Pyridoxal phosphate + Ammonia + Hydrogen peroxide (R00277, EC 1.4.3.5). Catalysed by pyridoxamine 5'-phosphate oxidase: PNPO.
* Pyridoxamine <=> Pyridoxal. Pyridoxamine + H2O + Oxygen <=> Pyridoxal + Ammonia + Hydrogen peroxide (R01710, EC 1.4.3.5). Catalysed by pyridoxamine 5'-phosphate oxidase: PNPO.
* Pyridoxamine => Pyridoxamine phosphate. ATP + Pyridoxamine <=> ADP + Pyridoxamine phosphate (R02493, EC 2.7.1.35). Catalysed by pyridoxine kinase: PDXK.
* Pyridoxamine phosphate => Pyridoxamine. Pyridoxamine + Orthophosphate <=> Pyridoxamine phosphate + H2O (R02494, EC 3.1.3.74). Catalysed by pyridoxal phosphatase: PDXP; pyridoxal phosphate phosphatase PHOSPHO2: PHOSPHO2.

This pathway is Vitamin B6 metabolism - Geotrypetes seraphini (Gaboon caecilian).
KEGG pathway gsh00750
Class: Metabolism > Metabolism of cofactors and vitamins
